Clusters of the STRING functional association network
Organism: Bacteroides caccae

Mixed, incl. Porin activity, and TonB, C-terminal: CUP09905.1, CUP09934.1, CUP09966.1, CUP31538.1, CUP31590.1, CUP38073.1, CUP38151.1, CUP38182.1, CUP44327.1, CUP44367.1, CUP44414.1, CUP44469.1, CUP44524.1, CUP98685.1, CUP98713.1, CUQ01867.1, CUQ01901.1, CUQ01963.1, CUQ02018.1, CUQ02046.1, CUQ02078.1, CUQ05849.1, CUQ05882.1, CUQ05911.1, CUQ05937.1, CUQ05962.1, CUQ05991.1, CUQ06017.1, CUQ06048.1, CUQ06072.1, CUQ19196.1, CUQ19216.1, cirA_5
Mixed, incl. Outer membrane protein/outer membrane enzyme PagP, beta-barrel, and TonB, C-terminal: CUP09905.1, CUP09934.1, CUP09966.1, CUP31538.1, CUP31590.1, CUP38073.1, CUP38151.1, CUP38182.1, CUP44327.1, CUP44367.1, CUP44414.1, CUP44469.1, CUP44524.1, CUP98685.1, CUP98713.1, CUQ01867.1, CUQ01901.1, CUQ01963.1, CUQ02018.1, CUQ02046.1, CUQ02078.1, CUQ19196.1, CUQ19216.1, cirA_5
Mixed, incl. Outer membrane protein/outer membrane enzyme PagP, beta-barrel, and Chaperone protein Skp: CUP09905.1, CUP09934.1, CUP09966.1, CUP38073.1, CUP38151.1, CUP38182.1, CUP98685.1, CUP98713.1, CUQ01867.1, CUQ01901.1
Mixed, incl. Chaperone protein Skp, and Endonuclease/exonuclease/phosphatase: CUP38073.1, CUP38151.1, CUP38182.1, CUQ01867.1, CUQ01901.1
Mixed, incl. TonB, C-terminal, and SH3-like domain, bacterial-type: CUP31538.1, CUP31590.1, CUP44327.1, CUP44367.1, CUP44414.1, CUP44469.1, CUP44524.1, CUQ19196.1, CUQ19216.1, cirA_5
Mixed, incl. SH3-like domain, bacterial-type, and Signal-anchor: CUP44327.1, CUP44367.1, CUP44414.1, CUP44469.1, CUP44524.1
Mixed, incl. Autotransporter beta-domain, and Domain of unknown function DUF3868: CUQ05882.1, CUQ05911.1, CUQ05937.1, CUQ05962.1, CUQ05991.1
Mostly uncharacterized, incl. Sulfatase, N-terminal, and Glycine, serine and threonine metabolism: CUO52653.1, CUO52682.1, CUO52709.1, CUO52745.1, Int-Tn_1, CUO52877.1, CUO52976.1, CUO53021.1, CUO53056.1, CUO53093.1, glaB_1, atsA_7, sdh, CUO92816.1, CUO92843.1, CUO92877.1, CUO99438.1, CUO99476.1, CUP31640.1, CUP31700.1, CUP31735.1, CUP31824.1, ltaE, CUP31949.1, eptA, cbpA, CUP32118.1, CUP85747.1
Mostly uncharacterized, incl. Beta-eliminating lyase, and Chaperone DnaJ, C-terminal: sdh, CUO92816.1, CUO92843.1, CUO92877.1, CUO99438.1, CUO99476.1, CUP31640.1, CUP31700.1, CUP31735.1, CUP31824.1, ltaE, CUP31949.1, eptA, cbpA, CUP32118.1, CUP85747.1
Mixed, incl. Beta-eliminating lyase, and Chaperone DnaJ, C-terminal: sdh, ltaE, CUP31949.1, eptA, cbpA, CUP32118.1
Mixed, incl. Chondroitin AC lyase activity, and Cell surface: CUO92816.1, CUO92843.1, CUO92877.1, CUO99438.1, CUO99476.1, CUP85747.1
Mostly uncharacterized, incl. Protein of unknown function DUF5119, and BRO N-terminal domain: CUO52653.1, CUO52682.1, CUO52709.1, CUO52745.1, Int-Tn_1, CUO52877.1, CUO52976.1, CUO53021.1, CUO53056.1, CUO53093.1, glaB_1, atsA_7
Mixed, incl. Protein of unknown function DUF5119, and Fimbrillin-like 1, N-terminal: CUO52976.1, CUO53021.1, CUO53056.1, CUO53093.1, glaB_1, atsA_7
Mixed, incl. BRO N-terminal domain, and Domain of unknown function DUF262: CUO52653.1, CUO52682.1, CUO52709.1, CUO52745.1, Int-Tn_1
Mixed, incl. L-lysine transport, and Polysaccharide biosynthesis C-terminal domain: mepA_3, pgmB, CUP11984.1, CUP12606.1, CUP12640.1, rnjB, dtpD, CUP19308.1, CUP23785.1, btuB_1, CUP23857.1, tas, fucP_3, yhbJ, rfbF, mdtK, CUP88179.1, CUP88215.1, CUP88237.1, CUP88275.1, CUP88302.1, CUP88340.1, CUP88371.1, Fkp, yfbT, CUP90554.1, mepA_5, ptpA_7, norM_2, asnC_2, CUQ25972.1, CUQ25992.1
Mixed, incl. L-lysine transport, and POT family: CUP12606.1, CUP12640.1, rnjB, dtpD, CUP19308.1, CUP23785.1, btuB_1, CUP23857.1, tas, fucP_3, yhbJ, rfbF, mdtK, CUP88302.1, CUP88340.1, CUP88371.1, Fkp, yfbT, CUP90554.1
Mixed, incl. L-lysine transport, and 4Fe-4S dicluster domain: CUP12606.1, CUP12640.1, CUP23785.1, btuB_1, CUP23857.1, tas, fucP_3, mdtK, CUP88302.1, CUP88340.1, CUP88371.1
L-lysine transport, and Polysaccharide biosynthesis C-terminal domain: CUP12606.1, CUP12640.1, mdtK, CUP88302.1, CUP88340.1, CUP88371.1
Mixed, incl. 4Fe-4S dicluster domain, and Cytidine deaminase-like: CUP23785.1, btuB_1, CUP23857.1, tas, fucP_3
Mixed, incl. TusA-like domain, and Response to superoxide: rnc, sodB, CUP12856.1, CUP52567.1, cdr
Mixed, incl. Aminoglycoside phosphotransferase, and GHMP kinases C terminal: yhbJ, rfbF, Fkp, yfbT, CUP90554.1
Mixed, incl. Helix_turn_helix ASNC type, and Polysaccharide biosynthesis C-terminal domain: mepA_5, ptpA_7, norM_2, asnC_2, CUQ25972.1, CUQ25992.1
Mostly uncharacterized, incl. Magnesium chelatase, subunit ChlI, and Horizontal gene transfer: CUO48683.1, dus_1, yhbU_1, CUO52560.1, smf, gno, CUO79187.1, CUP54814.1, comM_1, comM_2, CUP62402.1, CUP62439.1, CUP62477.1, xerD_7, aroQ, CUP62691.1, CUP62820.1, CUP66888.1, CUP87114.1, CUP87146.1, CUP87176.1, yjbR, CUP87282.1, CUP87318.1, tadA_2
Mixed, incl. Magnesium chelatase, subunit ChlI, and Horizontal gene transfer: dus_1, yhbU_1, CUO52560.1, smf, gno, CUP54814.1, comM_1, comM_2, CUP62402.1, CUP62439.1, CUP62477.1, xerD_7, aroQ, CUP62691.1, CUP62820.1, CUP66888.1
Mixed, incl. Magnesium chelatase, subunit ChlI, and Horizontal gene transfer: dus_1, yhbU_1, CUO52560.1, smf, CUP54814.1, comM_1, comM_2, CUP66888.1
Mixed, incl. DNA integration, and O-methyltransferase activity: gno, xerD_7, aroQ, CUP62691.1, CUP62820.1
Mixed, incl. Adenosine deaminase activity, and tRNA endonuclease-like domain superfamily: CUO48683.1, CUP87176.1, yjbR, CUP87282.1, CUP87318.1, tadA_2
Mixed, incl. Phenylalanine metabolism, and Type ISP restriction-modification enzyme LLaBIII, C-terminal specificity domain: paaI, CUO83120.1, CUO91823.1, mlc, nucA_2, yceG, CUO91976.1, CUO92012.1, paaK2, CUP74099.1, ctpB_2, CUP74292.1, prlC, mscL, rnz, CUP76879.1, rpoE_12, CUP76958.1, CUP76984.1, CUP98919.1, CUQ00567.1, paaK1, CUQ04331.1, hit_2
Mixed, incl. Type ISP restriction-modification enzyme LLaBIII, C-terminal specificity domain, and HIT domain: CUO83120.1, CUP74099.1, ctpB_2, CUP74292.1, prlC, mscL, rnz, CUP76879.1, rpoE_12, CUP76958.1, CUP76984.1, CUP98919.1, CUQ00567.1, hit_2
Mixed, incl. tRNA 3-end processing, and Serine-type carboxypeptidase activity: rnz, CUP76879.1, rpoE_12, CUP76958.1, CUP76984.1
Mixed, incl. Peptidase M3A/M3B, and HslJ-like superfamily: CUP74099.1, ctpB_2, CUP74292.1, prlC, mscL
Mixed, incl. Phenylacetate-CoA ligase, and Lytic endotransglycosylase activity: paaI, yceG, CUO91976.1, CUO92012.1, paaK2, paaK1, CUQ04331.1
Aminoacyl-tRNA synthetase: leuS, metG, tyrS, glyQS, fklB_3, thrS, pheT, ileS, aspS, CUP20779.1, proS, hisS_1, pheS, alaS_1, asnS, trpS2, argS, serS, valS, lysS, glnS, gltX
Mixed, incl. PspC domain, and Lactone catabolic process: paiA, CUQ04615.1, CUQ04639.1, ulaG, flr_2
Mixed, incl. Acriflavin resistance protein, and Outer membrane efflux protein: oprM_1, ttgB_1, mdtE_1, oprM_2, acrD, bepF_1, CUO94474.1, ttgB_2, swrC_1, bepF_2, CUO94638.1, CUO94673.1, ybhF_2, lytR_1, ypdA_3, CUO97178.1, mdtC_1, mexA_1, mleN, oprM_3, bepF_3, bepE_1, CUP34773.1, mexB, mexA_2, ttgC, yibH_1, CUP67351.1, adaA_2, CUP86850.1, mdtC_3, mdtE_2, ttgA, bepE_2, bepC_2, cusC, bepE_3, mdtE_3, CUQ07562.1, yibH_2, bepC_3, bepC_4, CUQ25721.1, macA_4, czcA, CUQ25785.1
Mixed, incl. Outer membrane efflux protein, and Acriflavin resistance protein: oprM_1, ttgB_1, mdtE_1, oprM_2, acrD, bepF_1, lytR_1, ypdA_3, CUO97178.1, mdtC_1, mexA_1, mleN, oprM_3, bepF_3, bepE_1, CUP34773.1, mexB, mexA_2, ttgC, yibH_1, CUP67351.1, adaA_2, CUP86850.1, mdtC_3, mdtE_2, ttgA, bepE_2, bepC_2, cusC, bepE_3, mdtE_3, CUQ07562.1, yibH_2, bepC_3, bepC_4
Outer membrane efflux protein, and RND efflux pump, membrane fusion protein, barrel-sandwich domain: oprM_1, ttgB_1, mdtE_1, oprM_2, acrD, bepF_1, oprM_3, bepF_3, bepE_1, CUP34773.1, mexB, mexA_2, ttgC, yibH_1, CUP67351.1, adaA_2, CUP86850.1, mdtC_3, mdtE_2, ttgA, bepE_2, bepC_2, cusC, bepE_3, mdtE_3, CUQ07562.1, yibH_2, bepC_3, bepC_4
Aminoacyl-tRNA synthetase: leuS, metG, tyrS, thrS, pheT, ileS, proS, pheS, alaS_1, asnS, argS, serS, valS, lysS, glnS, gltX
Acriflavin resistance protein, and Outer membrane efflux protein: oprM_1, ttgB_1, mdtE_1, oprM_2, acrD, bepF_1, oprM_3, bepF_3, bepE_1, CUP34773.1, mexB, mexA_2, ttgC, CUP86850.1, mdtC_3, mdtE_2, ttgA, bepE_2, bepC_2, cusC, bepE_3, mdtE_3, bepC_4
Mixed, incl. beta-Lactam resistance, and Palmitate: oprM_1, ttgB_1, mdtE_1, oprM_2, acrD, bepF_1, oprM_3, bepF_3, bepE_1, ttgC, CUP86850.1, mdtC_3, mdtE_2, cusC, bepE_3, mdtE_3, bepC_4
